Thiamine diphosphate biosynthesis in Wickerhamiella sorbophila

Class: Cofactor biosynthesis. Proteins placed by automatic annotation (unreviewed entries).

Other members. Genes: B9G98_03225 (A0A2T0FKV1)
